Minicystis-rosea (paromita98/RECONSTRUCTION-OF-GENOME-SCALE-METABOLIC-MODEL): fatty acid biosynthesis initiation I
Organism: Minicystis rosea
12 reactions and 25 genes.

1. Acetyl-CoA carbon-dioxide ligase (rxn05321_c0), EC 2.1.3.15
   Acetyl-CoA + carboxybiotin → Malonyl-CoA + BIOT  (cytosol)
   Genes: NZ_CP016211_1_10719149_10720075 and NZ_CP016211_1_7472424_7471657

2. Malonyl-CoA:[acyl-carrier-protein] S-malonyltransferase (rxn05465_c0), EC 2.3.1.86
   Malonyl-CoA + ACP → CoA + Malonyl-acyl-carrierprotein-  (cytosol)
   Genes: NZ_CP016211_1_13304001_13305551 or NZ_CP016211_1_13551650_13550145 or NZ_CP016211_1_3178756_3177104 or NZ_CP016211_1_5282130_5280631 or NZ_CP016211_1_8035431_8036960 or NZ_CP016211_1_8438867_8440465 or NZ_CP016211_1_9373393_9375018

3. Octanoyl-[acyl-carrier protein]:malonyl-[acyl-carrier-protein] C-acyltransferase (decarboxylating) (rxn05343_c0), EC 2.3.1.86
   H+ + Octanoyl-ACP + Malonyl-acyl-carrierprotein- → CO2 + 3-oxodecanoyl-acp + ACP  (cytosol)
   Genes: NZ_CP016211_1_13304001_13305551 or NZ_CP016211_1_13551650_13550145 or NZ_CP016211_1_13983376_13982402 or NZ_CP016211_1_3178756_3177104 or NZ_CP016211_1_3443720_3442746 or NZ_CP016211_1_5282130_5280631 or NZ_CP016211_1_5654920_5653655 or NZ_CP016211_1_5961538_5960567 or NZ_CP016211_1_8035431_8036960 or NZ_CP016211_1_8438867_8440465 or NZ_CP016211_1_9373393_9375018

4. acetyl-CoA:[acyl-carrier-protein] S-acetyltransferase (rxn05349_c0), EC 2.3.1.38
   Acetyl-CoA + ACP ⇌ CoA + Acetyl-ACP  (cytosol)
   Genes: (NZ_CP016211_1_11092982_11086092 or NZ_CP016211_1_3306683_3299469 or NZ_CP016211_1_3312991_3306824 or NZ_CP016211_1_3319440_3313033 or NZ_CP016211_1_3332032_3324326 or NZ_CP016211_1_3343126_3335324 or NZ_CP016211_1_3352576_3345668 or NZ_CP016211_1_946471_955791 or NZ_CP016211_1_958996_968469) and (NZ_CP016211_1_11097479_11094462 or NZ_CP016211_1_11100772_11097758 or NZ_CP016211_1_3324271_3321116)

5. Acyl-[acyl-carrier-protein]:malonyl-[acyl-carrier-protein] C-acyltransferase (decarboxylating) (rxn05347_c0), EC 2.3.1.86
   H+ + Malonyl-acyl-carrierprotein- + Acetyl-ACP → CO2 + Acetoacetyl-ACP + ACP  (cytosol)
   Genes: NZ_CP016211_1_13304001_13305551 or NZ_CP016211_1_13551650_13550145 or NZ_CP016211_1_13983376_13982402 or NZ_CP016211_1_3178756_3177104 or NZ_CP016211_1_3443720_3442746 or NZ_CP016211_1_5282130_5280631 or NZ_CP016211_1_5654920_5653655 or NZ_CP016211_1_5961538_5960567 or NZ_CP016211_1_8035431_8036960 or NZ_CP016211_1_8438867_8440465 or NZ_CP016211_1_9373393_9375018

6. Tetradecanoyl-[acyl-carrier protein]:malonyl-[acyl-carrier-protein] C-acyltransferase (decarboxylating) (rxn05344_c0), EC 2.3.1.86
   H+ + Myristoyl-ACP + Malonyl-acyl-carrierprotein- → CO2 + 3-oxohexadecanoyl-acp + ACP  (cytosol)
   Genes: NZ_CP016211_1_13304001_13305551 or NZ_CP016211_1_13551650_13550145 or NZ_CP016211_1_13983376_13982402 or NZ_CP016211_1_3178756_3177104 or NZ_CP016211_1_3443720_3442746 or NZ_CP016211_1_5282130_5280631 or NZ_CP016211_1_5654920_5653655 or NZ_CP016211_1_5961538_5960567 or NZ_CP016211_1_8035431_8036960 or NZ_CP016211_1_8438867_8440465 or NZ_CP016211_1_9373393_9375018

7. dodecanoyl-[acyl-carrier-protein]:malonyl-[acyl-carrier-protein] C-acyltransferase (decarboxylating) (rxn05345_c0), EC 2.3.1.86
   H+ + Dodecanoyl-ACP + Malonyl-acyl-carrierprotein- → CO2 + 3-oxotetradecanoyl-acp + ACP  (cytosol)
   Genes: NZ_CP016211_1_13304001_13305551 or NZ_CP016211_1_13551650_13550145 or NZ_CP016211_1_13983376_13982402 or NZ_CP016211_1_3178756_3177104 or NZ_CP016211_1_3443720_3442746 or NZ_CP016211_1_5282130_5280631 or NZ_CP016211_1_5654920_5653655 or NZ_CP016211_1_5961538_5960567 or NZ_CP016211_1_8035431_8036960 or NZ_CP016211_1_8438867_8440465 or NZ_CP016211_1_9373393_9375018

8. butyryl-[acyl-carrier protein]:malonyl-[acyl-carrier-protein] C-acyltransferase (decarboxylating) (rxn05346_c0), EC 2.3.1.86
   H+ + Butyryl-ACP + Malonyl-acyl-carrierprotein- → CO2 + 3-Oxohexanoyl-[acp] + ACP  (cytosol)
   Genes: NZ_CP016211_1_13304001_13305551 or NZ_CP016211_1_13551650_13550145 or NZ_CP016211_1_13983376_13982402 or NZ_CP016211_1_3178756_3177104 or NZ_CP016211_1_3443720_3442746 or NZ_CP016211_1_5282130_5280631 or NZ_CP016211_1_5654920_5653655 or NZ_CP016211_1_5961538_5960567 or NZ_CP016211_1_8035431_8036960 or NZ_CP016211_1_8438867_8440465 or NZ_CP016211_1_9373393_9375018

9. Decanoyl-[acyl-carrier protein]:malonyl-[acyl-carrier-protein] C-acyltransferase (decarboxylating) (rxn05348_c0), EC 2.3.1.86
   H+ + Decanoyl-ACP + Malonyl-acyl-carrierprotein- → CO2 + 3-oxododecanoyl-acp + ACP  (cytosol)
   Genes: NZ_CP016211_1_13304001_13305551 or NZ_CP016211_1_13551650_13550145 or NZ_CP016211_1_13983376_13982402 or NZ_CP016211_1_3178756_3177104 or NZ_CP016211_1_3443720_3442746 or NZ_CP016211_1_5282130_5280631 or NZ_CP016211_1_5654920_5653655 or NZ_CP016211_1_5961538_5960567 or NZ_CP016211_1_8035431_8036960 or NZ_CP016211_1_8438867_8440465 or NZ_CP016211_1_9373393_9375018

10. hexanoyl-[acyl-carrier protein]:malonyl-[acyl-carrier-protein] C-acyltransferase (decarboxylating) (rxn05350_c0), EC 2.3.1.86
   H+ + Hexanoyl-ACP + Malonyl-acyl-carrierprotein- → CO2 + 3-oxooctanoyl-acp + ACP  (cytosol)
   Genes: NZ_CP016211_1_13304001_13305551 or NZ_CP016211_1_13551650_13550145 or NZ_CP016211_1_13983376_13982402 or NZ_CP016211_1_3178756_3177104 or NZ_CP016211_1_3443720_3442746 or NZ_CP016211_1_5282130_5280631 or NZ_CP016211_1_5654920_5653655 or NZ_CP016211_1_5961538_5960567 or NZ_CP016211_1_8035431_8036960 or NZ_CP016211_1_8438867_8440465 or NZ_CP016211_1_9373393_9375018

11. beta-ketoacyl-ACP synthase (2) (rxn08766_c0), EC 2.3.1.180
   H+ + Acetyl-CoA + Malonyl-acyl-carrierprotein- → CO2 + CoA + Acetoacetyl-ACP  (cytosol)
   Genes: NZ_CP016211_1_13983376_13982402 or NZ_CP016211_1_3443720_3442746 or NZ_CP016211_1_5961538_5960567

12. Acetyl-CoA:carbon-dioxide ligase (ADP-forming) (rxn06673_c0), EC 2.1.3.15
   Acetyl-CoA + Carboxybiotin-carboxyl-carrier protein → Malonyl-CoA + Holo-[carboxylase]  (cytosol)
   Genes: NZ_CP016211_1_10719149_10720075 and NZ_CP016211_1_7472424_7471657

Genes: NZ_CP016211_1_10719149_10720075, NZ_CP016211_1_7472424_7471657, NZ_CP016211_1_13304001_13305551, NZ_CP016211_1_13551650_13550145, NZ_CP016211_1_13983376_13982402, NZ_CP016211_1_3178756_3177104, NZ_CP016211_1_3443720_3442746, NZ_CP016211_1_5282130_5280631, NZ_CP016211_1_5654920_5653655, NZ_CP016211_1_5961538_5960567, NZ_CP016211_1_8035431_8036960, NZ_CP016211_1_8438867_8440465, NZ_CP016211_1_9373393_9375018, NZ_CP016211_1_11092982_11086092, NZ_CP016211_1_3306683_3299469, NZ_CP016211_1_3312991_3306824, NZ_CP016211_1_3319440_3313033, NZ_CP016211_1_3332032_3324326, NZ_CP016211_1_3343126_3335324, NZ_CP016211_1_3352576_3345668, NZ_CP016211_1_946471_955791, NZ_CP016211_1_958996_968469, NZ_CP016211_1_11097479_11094462, NZ_CP016211_1_11100772_11097758, NZ_CP016211_1_3324271_3321116